# Carbohydrate metabolism > oxidative pentose phosphate pathway > oxidative phase

Organism: Malus domestica
Source: MapMan bin assignment (PLAZA 5.0)

Carbohydrate metabolism > oxidative pentose phosphate pathway > oxidative phase > glucose-6-phosphate dehydrogenase (7):
MD04G1016000, MD04G1189800, MD09G1017200, MD09G1126100, MD13G1122800, MD16G1123600, MD17G1017900

Carbohydrate metabolism > oxidative pentose phosphate pathway > oxidative phase > 6-phosphogluconolactonase (4):
MD01G1226300, MD13G1060200, MD16G1059500, MD07G1296700

Carbohydrate metabolism > oxidative pentose phosphate pathway > oxidative phase > 6-phosphogluconate dehydrogenase (3):
- MD09G1078700
- MD14G1117900
- MD17G1068900

Identifier: 3.9.1
Parent bin: Carbohydrate metabolism > oxidative pentose phosphate pathway
Child terms with annotated genes: Carbohydrate metabolism > oxidative pentose phosphate pathway > oxidative phase > glucose-6-phosphate dehydrogenase (7); Carbohydrate metabolism > oxidative pentose phosphate pathway > oxidative phase > 6-phosphogluconolactonase (4); Carbohydrate metabolism > oxidative pentose phosphate pathway > oxidative phase > 6-phosphogluconate dehydrogenase (3)
